Aminoacyl-tRNA biosynthesis - Alligator sinensis (Chinese alligator)
KEGG pathway asn00970
Organism: Alligator sinensis (Chinese alligator) (Eukaryotes > Animals > Reptiles > Crocodylia)
The steps and any description are KEGG's general ones. This genome's genes are matched to them by orthology.
Class: Genetic Information Processing > Translation

## Reactions
- L-Tyrosine => L-Tyrosyl-tRNA(Tyr). ATP + L-Tyrosine + tRNA(Tyr) <=> AMP + Diphosphate + L-Tyrosyl-tRNA(Tyr) (R02918, EC 6.1.1.1). Catalysed by tyrosyl-tRNA synthetase: YARS1 (102368929), YARS2 (102383035).
- L-Alanine => L-Alanyl-tRNA. ATP + L-Alanine + tRNA(Ala) <=> AMP + Diphosphate + L-Alanyl-tRNA (R03038, EC 6.1.1.7). Catalysed by alanyl-tRNA synthetase: AARS2 (102374463), AARS1 (102379558).
- L-Arginine => L-Arginyl-tRNA(Arg). ATP + L-Arginine + tRNA(Arg) <=> AMP + Diphosphate + L-Arginyl-tRNA(Arg) (R03646, EC 6.1.1.19). Catalysed by arginyl-tRNA synthetase: RARS2 (102376202), RARS1 (102385724).
- L-Asparagine => L-Asparaginyl-tRNA(Asn). ATP + L-Asparagine + tRNA(Asn) <=> AMP + Diphosphate + L-Asparaginyl-tRNA(Asn) (R03648, EC 6.1.1.22). Catalysed by asparaginyl-tRNA synthetase: NARS1 (102376853), NARS2 (102378773).
- L-Asparaginyl-tRNA(Asn) => L-Aspartyl-tRNA(Asn). L-Asparaginyl-tRNA(Asn) + L-Glutamate + Orthophosphate + ADP <=> L-Aspartyl-tRNA(Asn) + L-Glutamine + ATP + H2O (R04212, EC 6.3.5.6). Catalysed by aspartyl-tRNA(Asn)/glutamyl-tRNA(Gln) amidotransferase subunit A: QRSL1 (102387086); aspartyl-tRNA(Asn)/glutamyl-tRNA(Gln) amidotransferase subunit B: GATB (102375266); aspartyl-tRNA(Asn)/glutamyl-tRNA(Gln) amidotransferase subunit C: GATC (102371376).
- L-Cysteine => L-Cysteinyl-tRNA(Cys). ATP + L-Cysteine + tRNA(Cys) <=> AMP + Diphosphate + L-Cysteinyl-tRNA(Cys) (R03650, EC 6.1.1.16). Catalysed by cysteinyl-tRNA synthetase: CARS2 (102368177), CARS1 (102387339).
- L-Glutamine => Glutaminyl-tRNA. ATP + L-Glutamine + tRNA(Gln) <=> AMP + Diphosphate + Glutaminyl-tRNA (R03652, EC 6.1.1.18). Catalysed by glutaminyl-tRNA synthetase: QARS1 (102367728).
- Glutaminyl-tRNA => L-Glutamyl-tRNA(Gln). Glutaminyl-tRNA + L-Glutamate + Orthophosphate + ADP <=> L-Glutamyl-tRNA(Gln) + L-Glutamine + ATP + H2O (R03905, EC 6.3.5.7). Catalysed by aspartyl-tRNA(Asn)/glutamyl-tRNA(Gln) amidotransferase subunit A: QRSL1; aspartyl-tRNA(Asn)/glutamyl-tRNA(Gln) amidotransferase subunit B: GATB; aspartyl-tRNA(Asn)/glutamyl-tRNA(Gln) amidotransferase subunit C: GATC.
- Glycine => Glycyl-tRNA(Gly). ATP + Glycine + tRNA(Gly) <=> AMP + Diphosphate + Glycyl-tRNA(Gly) (R03654, EC 6.1.1.14). Catalysed by glycyl-tRNA synthetase: GARS1 (102388340).
- L-Histidine => L-Histidyl-tRNA(His). ATP + L-Histidine + tRNA(His) <=> AMP + Diphosphate + L-Histidyl-tRNA(His) (R03655, EC 6.1.1.21). Catalysed by histidyl-tRNA synthetase: 102381590, HARS1 (102382095).
- L-Isoleucine => L-Isoleucyl-tRNA(Ile). ATP + L-Isoleucine + tRNA(Ile) <=> AMP + Diphosphate + L-Isoleucyl-tRNA(Ile) (R03656, EC 6.1.1.5). Catalysed by isoleucyl-tRNA synthetase: IARS1 (102376147), IARS2 (102383698).
- L-Leucine => L-Leucyl-tRNA. ATP + L-Leucine + tRNA(Leu) <=> AMP + Diphosphate + L-Leucyl-tRNA (R03657, EC 6.1.1.4). Catalysed by leucyl-tRNA synthetase: LARS1 (102375967), LARS2 (102388430).
- L-Lysine => L-Lysyl-tRNA. ATP + L-Lysine + tRNA(Lys) <=> AMP + Diphosphate + L-Lysyl-tRNA (R03658, EC 6.1.1.6). Catalysed by lysyl-tRNA synthetase, class II: 102368375, KARS1 (102368477).
- L-Methionine => L-Methionyl-tRNA. ATP + L-Methionine + tRNA(Met) <=> AMP + Diphosphate + L-Methionyl-tRNA (R03659, EC 6.1.1.10). Catalysed by methionyl-tRNA synthetase: MARS1 (102369341), MARS2 (102385525).
- L-Methionyl-tRNA + 10-Formyltetrahydrofolate <=> Tetrahydrofolate + N-Formylmethionyl-tRNA (R03940, EC 2.1.2.9). Catalysed by methionyl-tRNA formyltransferase: MTFMT (102377723).
- L-Phenylalanine => L-Phenylalanyl-tRNA(Phe). ATP + L-Phenylalanine + tRNA(Phe) <=> AMP + Diphosphate + L-Phenylalanyl-tRNA(Phe) (R03660, EC 6.1.1.20). Catalysed by phenylalanyl-tRNA synthetase alpha chain: FARSA (102379921), FARS2 (102386514); phenylalanyl-tRNA synthetase beta chain: FARSB (102382275).
- L-Proline => L-Prolyl-tRNA(Pro). ATP + L-Proline + tRNA(Pro) <=> AMP + Diphosphate + L-Prolyl-tRNA(Pro) (R03661, EC 6.1.1.15). Catalysed by prolyl-tRNA synthetase: PARS2 (102376545); bifunctional glutamyl/prolyl-tRNA synthetase: EPRS1 (102381974).
- L-Serine => L-Seryl-tRNA(Ser). ATP + L-Serine + tRNA(Ser) <=> AMP + Diphosphate + L-Seryl-tRNA(Ser) (R03662, EC 6.1.1.11). Catalysed by seryl-tRNA synthetase: SARS1 (102379721), SARS2 (102384408).
- L-Threonine => L-Threonyl-tRNA(Thr). ATP + L-Threonine + tRNA(Thr) <=> AMP + Diphosphate + L-Threonyl-tRNA(Thr) (R03663, EC 6.1.1.3). Catalysed by threonyl-tRNA synthetase: TARS3 (102377016), TARS2 (102379562), TARS1 (102382946).
- L-Tryptophan => L-Tryptophanyl-tRNA(Trp). ATP + L-Tryptophan + tRNA(Trp) <=> AMP + Diphosphate + L-Tryptophanyl-tRNA(Trp) (R03664, EC 6.1.1.2). Catalysed by tryptophanyl-tRNA synthetase: WARS2 (102368292), WARS1 (102373177).
- L-Valine => L-Valyl-tRNA(Val). ATP + L-Valine + tRNA(Val) <=> AMP + Diphosphate + L-Valyl-tRNA(Val) (R03665, EC 6.1.1.9). Catalysed by valyl-tRNA synthetase: VARS2 (102370214), VARS1 (102376167).
- L-Aspartate => L-Aspartyl-tRNA(Asp). tRNA(Asp) + L-Aspartate + ATP <=> L-Aspartyl-tRNA(Asp) + Diphosphate + AMP (R05577, EC 6.1.1.12). Catalysed by aspartyl-tRNA synthetase: DARS2 (102386487); aspartyl-tRNA synthetase: DARS1 (102387912).
- L-Glutamate => L-Glutamyl-tRNA(Glu). tRNA(Glu) + L-Glutamate + ATP <=> L-Glutamyl-tRNA(Glu) + Diphosphate + AMP (R05578, EC 6.1.1.17). Catalysed by glutamyl-tRNA synthetase: EARS2 (102385770); bifunctional glutamyl/prolyl-tRNA synthetase: EPRS1.
- L-Serine => L-Seryl-tRNA(Sec). ATP + L-Serine + tRNA(Sec) <=> AMP + Diphosphate + L-Seryl-tRNA(Sec) (R08218, EC 6.1.1.11). Catalysed by seryl-tRNA synthetase: SARS1, SARS2.
- L-Seryl-tRNA(Sec) => O-Phosphoseryl-tRNA(Sec). L-Seryl-tRNA(Sec) + ATP <=> O-Phosphoseryl-tRNA(Sec) + ADP (R08223, EC 2.7.1.164). Catalysed by O-phosphoseryl-tRNA(Sec) kinase: PSTK (102369560).
- O-Phosphoseryl-tRNA(Sec) => L-Selenocysteinyl-tRNA(Sec). O-Phosphoseryl-tRNA(Sec) + Selenophosphoric acid + H2O <=> L-Selenocysteinyl-tRNA(Sec) + 2 Orthophosphate (R08224, EC 2.9.1.2). Catalysed by O-phospho-L-seryl-tRNASec:L-selenocysteinyl-tRNA synthase: SEPSECS (102371649).
